Organism: Aspergillus clavatus NRRL 1. Proteins placed by automatic annotation (unreviewed entries).

Sub-pathway: phosphatidylglycerol from CDP-diacylglycerol
Step 1 of 2: CDP-diacylglycerol--glycerol-3-phosphate 1-phosphatidyltransferase (EC 2.7.8.5). Genes: ACLA_009860 (A1C9Z5)
  a CDP-1,2-diacyl-sn-glycerol + sn-glycerol 3-phosphate = a 1,2-diacyl-sn-glycero-3-phospho-(1'-sn-glycero-3'-phosphate) + CMP + H(+) [RHEA:12593]

Pathway: phosphatidylglycerol biosynthesis (phospholipid metabolism) in Aspergillus clavatus NRRL 1.
